Organism: Halobacillus halophilus DSM 2266. Proteins placed by automatic annotation (unreviewed entries).

Sub-pathway: IMP from 5-formamido-1-(5-phospho-D-ribosyl)imidazole-4-carboxamide
Step 1 of 1: IMP cyclohydrolase (EC 3.5.4.10); phosphoribosylaminoimidazolecarboxamide formyltransferase (EC 2.1.2.3). Genes: purH (HBHAL_1598, I0JIJ9)
  IMP + H2O = 5-formamido-1-(5-phospho-D-ribosyl)imidazole-4-carboxamide [RHEA:18445]
  (6R)-10-formyltetrahydrofolate + 5-amino-1-(5-phospho-beta-D-ribosyl)imidazole-4-carboxamide = 5-formamido-1-(5-phospho-D-ribosyl)imidazole-4-carboxamide + (6S)-5,6,7,8-tetrahydrofolate [RHEA:22192]

Sub-pathway: N(1)-(5-phospho-D-ribosyl)glycinamide from 5-phospho-alpha-D-ribose 1-diphosphate
Step 1 of 2: amidophosphoribosyltransferase (EC 2.4.2.14). Genes: purF (HBHAL_1595, I0JIJ6)
  5-phospho-beta-D-ribosylamine + L-glutamate + diphosphate = 5-phospho-alpha-D-ribose 1-diphosphate + L-glutamine + H2O [RHEA:14905]
Step 2 of 2: phosphoribosylamine--glycine ligase (EC 6.3.4.13). Genes: purD (HBHAL_1599, I0JIK0)
  5-phospho-beta-D-ribosylamine + glycine + ATP = N(1)-(5-phospho-beta-D-ribosyl)glycinamide + ADP + phosphate + H(+) [RHEA:17453]

Sub-pathway: N(2)-formyl-N(1)-(5-phospho-D-ribosyl)glycinamide from N(1)-(5-phospho-D-ribosyl)glycinamide (10-formyl THF route)
Step 1 of 1: phosphoribosylglycinamide formyltransferase 1 (EC 2.1.2.2). Genes: purN (HBHAL_1597, I0JIJ8)
  N(1)-(5-phospho-beta-D-ribosyl)glycinamide + (6R)-10-formyltetrahydrofolate = N(2)-formyl-N(1)-(5-phospho-beta-D-ribosyl)glycinamide + (6S)-5,6,7,8-tetrahydrofolate + H(+) [RHEA:15053]

Sub-pathway: N(2)-formyl-N(1)-(5-phospho-D-ribosyl)glycinamide from N(1)-(5-phospho-D-ribosyl)glycinamide (formate route)
Step 1 of 1: phosphoribosylglycinamide formyltransferase 2 (EC 6.3.1.21). Genes: purT (HBHAL_2538, I0JL64)
  N(1)-(5-phospho-beta-D-ribosyl)glycinamide + formate + ATP = N(2)-formyl-N(1)-(5-phospho-beta-D-ribosyl)glycinamide + ADP + phosphate + H(+) [RHEA:24829]

Sub-pathway: 5-amino-1-(5-phospho-D-ribosyl)imidazole from N(2)-formyl-N(1)-(5-phospho-D-ribosyl)glycinamide
Step 1 of 2: phosphoribosylformylglycinamidine synthase (EC 6.3.5.3). Genes: purS (HBHAL_1592, I0JIJ3), purL (HBHAL_1594, I0JIJ5)
  N(2)-formyl-N(1)-(5-phospho-beta-D-ribosyl)glycinamide + L-glutamine + ATP + H2O = 2-formamido-N(1)-(5-O-phospho-beta-D-ribosyl)acetamidine + L-glutamate + ADP + phosphate + H(+) [RHEA:17129]
Step 1 of 2: phosphoribosylformylglycinamidine synthase (EC 6.3.5.3); glutaminase (EC 3.5.1.2). Genes: purQ (HBHAL_1593, I0JIJ4)
  N(2)-formyl-N(1)-(5-phospho-beta-D-ribosyl)glycinamide + L-glutamine + ATP + H2O = 2-formamido-N(1)-(5-O-phospho-beta-D-ribosyl)acetamidine + L-glutamate + ADP + phosphate + H(+) [RHEA:17129]
  L-glutamine + H2O = L-glutamate + NH4(+) [RHEA:15889]
Step 2 of 2: phosphoribosylformylglycinamidine cyclo-ligase (EC 6.3.3.1). Genes: purM (HBHAL_1596, I0JIJ7)
  2-formamido-N(1)-(5-O-phospho-beta-D-ribosyl)acetamidine + ATP = 5-amino-1-(5-phospho-beta-D-ribosyl)imidazole + ADP + phosphate + H(+) [RHEA:23032]

Sub-pathway: 5-amino-1-(5-phospho-D-ribosyl)imidazole-4-carboxylate from 5-amino-1-(5-phospho-D-ribosyl)imidazole (N5-CAIR route)
Step 1 of 2: 5-(carboxyamino)imidazole ribonucleotide synthase (EC 6.3.4.18). Genes: purK (HBHAL_1589, I0JIJ0)
  5-amino-1-(5-phospho-beta-D-ribosyl)imidazole + hydrogencarbonate + ATP = 5-carboxyamino-1-(5-phospho-D-ribosyl)imidazole + ADP + phosphate + 2 H(+) [RHEA:19317]
Step 2 of 2: 5-(carboxyamino)imidazole ribonucleotide mutase (EC 5.4.99.18). Genes: purE (HBHAL_1588, I0JII9)
  5-carboxyamino-1-(5-phospho-D-ribosyl)imidazole + H(+) = 5-amino-1-(5-phospho-D-ribosyl)imidazole-4-carboxylate [RHEA:13193]

Sub-pathway: 5-amino-1-(5-phospho-D-ribosyl)imidazole-4-carboxamide from 5-amino-1-(5-phospho-D-ribosyl)imidazole-4-carboxylate
Step 1 of 2: phosphoribosylaminoimidazolesuccinocarboxamide synthase (EC 6.3.2.6). Genes: purC (HBHAL_1591, I0JIJ2)
  5-amino-1-(5-phospho-D-ribosyl)imidazole-4-carboxylate + L-aspartate + ATP = (2S)-2-[5-amino-1-(5-phospho-beta-D-ribosyl)imidazole-4-carboxamido]succinate + ADP + phosphate + 2 H(+) [RHEA:22628]
Step 2 of 2: adenylosuccinate lyase (EC 4.3.2.2). Genes: purB (HBHAL_1590, I0JIJ1)
  N(6)-(1,2-dicarboxyethyl)-AMP = fumarate + AMP [RHEA:16853]
  (2S)-2-[5-amino-1-(5-phospho-beta-D-ribosyl)imidazole-4-carboxamido]succinate = 5-amino-1-(5-phospho-beta-D-ribosyl)imidazole-4-carboxamide + fumarate [RHEA:23920]

Sub-pathway: formate from 10-formyl-5,6,7,8-tetrahydrofolate
Step 1 of 1: formyltetrahydrofolate deformylase (EC 3.5.1.10). Genes: purU (HBHAL_4181, I0JQV3)
  (6R)-10-formyltetrahydrofolate + H2O = (6S)-5,6,7,8-tetrahydrofolate + formate + H(+) [RHEA:19833]

Pathway: IMP biosynthesis via de novo pathway (purine metabolism) in Halobacillus halophilus DSM 2266.
